Organism: Nitratireductor aquibiodomus. Proteins placed by automatic annotation (unreviewed entries).

Other members. Genes: efp (SAMN05216452_1827, A0A1H4K0I1)

Pathway: polypeptide chain elongation (protein biosynthesis) in Nitratireductor aquibiodomus.
